L-homoserine biosynthesis

Organism: Manihot esculenta
Source: CassavaCyc enzyme list, placed on PMN pathways by enzyme name (computationally predicted pathway/genome database)

Identifier: HOMOSERSYN-PWY
Pathway class: Other Amino Acid Biosynthesis
Part of: superpathway of L-threonine biosynthesis; superpathway of L-isoleucine biosynthesis I; superpathway of L-lysine, L-threonine and L-methionine biosynthesis II
Linked pathways: L-homoserine -> L-methionine biosynthesis I -> L-threonine biosynthesis; L-homoserine -> L-threonine biosynthesis -> L-methionine biosynthesis I; L-aspartate -> L-aspartate biosynthesis
Evidence in the reference record: experimental

Summary (from the reference record of this pathway):
General Background: The amino-acid L-aspartate is central to the synthesis of several other amino-acids (see superpathway of lysine, threonine and methionine biosynthesis II), amongst those are L-threonine and L-methionine. Both of these compounds are synthesized from L-homoserine via O-phospho-L-homoserine. The pathway presented here shows the conversion of L-aspartate into O-phospho-L-homoserine. Although this pathway is composed of three catalytic steps, in bacteria and plant, the first (EC 2.7.2.4) and third (EC 1.1.1.3) of these steps are catalyzed by a multifunctional enzyme [PMID 16216875].

Reactions in order:
1. L-aspartate + ATP => L-aspartyl-4-phosphate + ADP (EC 2.7.2.4; ASPARTATEKIN-RXN)
   enzyme: aspartate kinase, encoded by Manes.02G201600, Manes.11G077200, Manes.12G153700, Manes.18G116401
2. L-aspartyl-4-phosphate + NADPH + H+ <=> L-aspartate 4-semialdehyde + phosphate + NADP+ (EC 1.2.1.11; ASPARTATE-SEMIALDEHYDE-DEHYDROGENASE-RXN)
   enzyme: aspartate-semialdehyde dehydrogenase, encoded by Manes.15G135500
3. L-aspartate 4-semialdehyde + NAD(P)H + H+ => L-homoserine + NAD(P)+ (EC 1.1.1.3; HOMOSERDEHYDROG-RXN)
   enzyme: homoserine dehydrogenase, encoded by Manes.02G201600, Manes.12G153700, Manes.04G055488, Manes.18G116401

Genes (6): Manes.02G201600, Manes.11G077200, Manes.12G153700, Manes.18G116401, Manes.15G135500, Manes.04G055488
